L-threonine degradation via oxydo-reductase pathway in Mangrovivirga cuniculi

Class: Amino-acid degradation. Proteins placed by automatic annotation (unreviewed entries).

Sub-pathway: glycine from L-threonine
Step 2 of 2: glycine C-acetyltransferase (EC 2.3.1.29). Genes: kbl (DCC35_17935, A0A4D7K6V6)
  glycine + acetyl-CoA = (2S)-2-amino-3-oxobutanoate + CoA [RHEA:20736]
